# COLEC12
Organism: Callithrix jacchus

Receptors in cell-cell communication lists:
1. ENSCJAG00000015373: listed by ConnectomeDB2025; inferred from the human pair; PMID 22396535
2. LAIR1: listed by ConnectomeDB2025; inferred from the human pair; PMID 34260887